Glycolate biosynthesis in Aurantimonas manganoxydans SI85-9A1

Class: Organic acid metabolism. Proteins placed by automatic annotation (unreviewed entries).

Sub-pathway: glycolate from 2-phosphoglycolate
Step 1 of 1: phosphoglycolate phosphatase (EC 3.1.3.18). Genes: SI859A1_03114 (Q1YFR6), SI859A1_02069 (Q1YMX6)
  2-phosphoglycolate + H2O = glycolate + phosphate [RHEA:14369]
